One subsystem of EMBL GEMs Micromonospora inositola DSM 43819, a genome-scale metabolic model of Micromonospora inositola DSM 43819: 5 reactions and 6 genes.
The model file names no subsystems; reactions are grouped by the subsystem or pathway that their identifiers have in BiGG, VMH, KEGG or MetaCyc, so a group may be only a fragment of its pathway.

- L-Glutamine + H2O -> L-Glutamate + Ammonium in the cytosol. Glutaminase (EC 6.3.5.5), encoded by WP_089010515.1 or WP_089014399.1.
- L-Glutamate + H2O + NAD+ -> 2-Oxoglutarate + H+ + NADH + Ammonium in the cytosol. Glutamate dehydrogenase  NAD (EC 1.4.1.4), encoded by WP_089012847.1.
- L-Glutamate + H2O + NADP+ <-> 2-Oxoglutarate + H+ + NADPH + Ammonium in the cytosol. Glutamate dehydrogenase (NADP) (EC 1.4.1.4), encoded by WP_089016233.1.
- 2-Oxoglutarate + L-Glutamine + H+ + NADPH -> 2 L-Glutamate + NADP+ in the cytosol. Glutamate synthase (NADPH) (EC 1.4.1.13), encoded by WP_089013431.1 and WP_089013432.1.
- L-Glutamine + H2O -> L-Glutamate + Ammonium in the periplasm. Glutaminase (EC 6.3.5.5), encoded by WP_089010515.1.

Genes: WP_089012847.1, WP_089016233.1, WP_089010515.1, WP_089014399.1, WP_089013431.1, WP_089013432.1

Subsystem: Glutamate metabolism